MapMan bin: Vesicle trafficking > post-Golgi trafficking > vesicle tethering > RAB-GTPase membrane association > RAB-GDI displacement factor (GDF) activities > B-G-class Rab-GDF protein
Species: Dioscorea dumetorum
Database: MapMan bin assignment (PLAZA 5.0)
Identifier: 22.3.4.4.3.2
Parent bin: Vesicle trafficking > post-Golgi trafficking > vesicle tethering > RAB-GTPase membrane association > RAB-GDI displacement factor (GDF) activities

Genes assigned to this bin (8):
- DDU022G0025
- DDU059G0424
- DDU211G0023
- DDU213G0011
- DDU274G0379
- DDU521G0103
- DDU546G0003
- DDU550G0887
